Pentose and glucuronate interconversion in Marisediminitalea alba

Class: Carbohydrate metabolism. Proteins placed by automatic annotation (unreviewed entries).

Member: glucuronate isomerase (EC 5.3.1.12). Genes: uxaC (C6Y40_02135, A0A2S9VFT8)
  D-glucuronate = D-fructuronate [RHEA:13049]
  aldehydo-D-galacturonate = keto-D-tagaturonate [RHEA:27702]
Member: mannonate dehydratase (EC 4.2.1.8). Genes: uxuA (C6Y40_12830, A0A2S9V9M4)
  D-mannonate = 2-dehydro-3-deoxy-D-gluconate + H2O [RHEA:20097]
